Carbohydrate-active enzymes of one genome, by CAZy family (locus or protein name [GenBank protein]).
Glycoside Hydrolases (GH) in 67 proteins; GlycosylTransferases (GT) in 45 proteins; Polysaccharide Lyases (PL) in 1 proteins; Carbohydrate Esterases (CE) in 5 proteins; Carbohydrate-Binding Modules (CBM) in 12 proteins

GH1
  EQH49_00800 [QFU58027.1]
  EQH49_01730 [QFU58203.1]
  EQH49_00710 (AscB) [QFU58010.1]
  EQH49_02145 [QFU58278.1]
  EQH49_24080 (AscB) [QFU62241.1]
  EQH49_14825 [QFU60578.1]
  EQH49_20600 [QFU61634.1]
  EQH49_25865 [QFU62557.1]
GH2
  EQH49_18810 [QFU61309.1]
GH3
  EQH49_24045 (BglX) [QFU62235.1]
  EQH49_16130 [QFU60815.1]
GH4
  EQH49_09010 [QFU59528.1]
  EQH49_05720 [QFU58944.1]
  EQH49_06125 [QFU59013.1]
  EQH49_08275 [QFU59394.1]
  EQH49_16875 [QFU60954.1]
  EQH49_17570 [QFU61080.1]
  EQH49_19230 [QFU61385.1]
GH5+CBM35
  EQH49_00805 [QFU58028.1]
GH8
  EQH49_05020 [QFU58816.1]
  EQH49_05060 [QFU58823.1]
GH13
  EQH49_05305 [QFU58868.1]
  EQH49_09020 (TreC) [QFU59530.1]
  EQH49_19950 [QFU61512.1]
  EQH49_23100 [QFU62071.1]
GH18
  EQH49_16665 [QFU60914.1]
GH19
  EQH49_20885 (fragment) [QFU61679.1]
  EQH49_20880 (fragment) [QFU61678.1]
GH23
  EQH49_10190 [QFU59732.1]
  EQH49_07955 [QFU59332.1]
  EQH49_26175 (MltF) [QFU62617.1]
  EQH49_02505 (MltC) [QFU62668.1]
  EQH49_22470 (EmtA) [QFU61958.1]
GH23+CBM50+CBM50
  EQH49_11415 [QFU59957.1]
GH31
  EQH49_05730 (YicI) [QFU58946.1]
  EQH49_14850 [QFU60583.1]
GH32
  EQH49_13020 [QFU60255.1]
  EQH49_01790 [QFU62657.1]
GH36
  EQH49_06710 [QFU59120.1]
GH37
  EQH49_04955 (TreF) [QFU58804.1]
  EQH49_22460 [QFU61956.1]
GH39
  EQH49_23720 [QFU62176.1]
GH42
  EQH49_08830 [QFU59493.1]
  EQH49_12585 [QFU60173.1]
GH43
  EQH49_10840 [QFU59855.1]
GH43+CBM91
  EQH49_09440 [QFU59601.1]
GH53
  EQH49_12580 [QFU60172.1]
GH73
  EQH49_25320 [QFU62461.1]
GH77
  EQH49_04525 [QFU58720.1]
GH78
  EQH49_20225 [QFU61561.1]
GH102
  EQH49_01360 [QFU58133.1]
GH103
  EQH49_00625 [QFU57993.1]
GH104
  EQH49_25035 [QFU62421.1]
GH105
  EQH49_22930 [QFU62043.1]
GH108
  EQH49_17405 [QFU61050.1]
GH186
  EQH49_15910 [QFU62782.1]
  EQH49_20510 [QFU61616.1]
GHnc
  EQH49_05300 [QFU58867.1]
  EQH49_17515 [QFU61069.1]
  EQH49_28510 [QFU63254.1]
  EQH49_27855 [QFU63135.1]
  EQH49_16085 (YceG) [QFU62788.1]
GT2
  EQH49_05510 [QFU58905.1]
  EQH49_04840 [QFU58782.1]
  EQH49_05475 [QFU58898.1]
  EQH49_05435 [QFU58890.1]
  EQH49_05080 (BcsA) [QFU58827.1]
  EQH49_08330 (PgaC) [QFU59405.1]
  EQH49_05500 [QFU58903.1]
  EQH49_15915 (MdoH) [QFU60780.1]
  EQH49_23730 [QFU62876.1]
  EQH49_24885 [QFU62392.1]
  EQH49_05030 [QFU62683.1]
  EQH49_23630 [QFU62159.1]
  EQH49_23640 [QFU62161.1]
GT4
  EQH49_05495 [QFU58902.1]
  EQH49_05465 [QFU58896.1]
  EQH49_05490 [QFU58901.1]
  EQH49_23735 [QFU62178.1]
  EQH49_23635 [QFU62160.1]
GT4+GT2
  EQH49_09420 [QFU59598.1]
GT5
  EQH49_04580 (GlgA) [QFU58731.1]
GT9
  EQH49_05485 (RfaQ) [QFU58900.1]
  EQH49_05455 (RfaF) [QFU58894.1]
  EQH49_05460 (RfaC) [QFU58895.1]
  EQH49_16565 [QFU60894.1]
GT19
  EQH49_11260 [QFU59933.1]
GT20
  EQH49_22945 [QFU62046.1]
GT26
  EQH49_07200 [QFU59207.1]
GT28
  EQH49_10740 (MurG) [QFU59835.1]
GT30
  EQH49_05505 [QFU58904.1]
GT35
  EQH49_04530 [QFU58721.1]
  EQH49_04575 [QFU58730.1]
GT51
  EQH49_04430 [QFU58702.1]
  EQH49_03690 [QFU58561.1]
  EQH49_11100 [QFU59903.1]
  EQH49_26005 [QFU62584.1]
GT56
  EQH49_07190 [QFU59205.1]
GT83
  EQH49_04825 [QFU58779.1]
GT111+GT8
  EQH49_23650 [QFU62163.1]
GT119
  EQH49_10735 (FtsW) [QFU59834.1]
  EQH49_13880 (RodA) [QFU60417.1]
GT120
  EQH49_07195 [QFU59206.1]
GT121
  EQH49_05470 [QFU58897.1]
GTnc
  EQH49_23715 [QFU62175.1]
PL22
  EQH49_01815 [QFU58219.1]
CE4
  EQH49_19690 (PuuE) [QFU61466.1]
CE4+GH153
  EQH49_08335 (PgaB) [QFU59406.1]
CE8
  EQH49_14505 [QFU60516.1]
CE9
  EQH49_14045 [QFU60440.1]
CE11
  EQH49_10770 [QFU59841.1]
CBM34+GH13
  EQH49_12130 [QFU60087.1]
CBM41+CBM48+GH13
  EQH49_11085 (PulA) [QFU59901.1]
CBM48+GH13
  EQH49_04595 (GlgB) [QFU58734.1]
  EQH49_04590 (GlgX) [QFU58733.1]
CBM50
  EQH49_00990 (NlpD) [QFU58064.1]
  EQH49_02075 [QFU58265.1]
  EQH49_22840 (MepM) [QFU62025.1]
  EQH49_19410 (LysM) [QFU61416.1]

Name of this entry: Klebsiella pneumoniae LH94.